DNA damage response > interstrand crosslink (ICL) repair > dsDNA helicase (FANCJ)
Brassica napus, MapMan bin assignment (PLAZA 5.0)

Identifier: 14.8.2
Parent bin: DNA damage response > interstrand crosslink (ICL) repair

Genes assigned to this bin (4):
A06p16720, A09p12720, C05p19320, C09p15070
